# Cell cycle organisation > organelle division > plastid division > peptidoglycan system

Organism: Spirodela polyrhiza
Source: MapMan bin assignment (PLAZA 5.0)

Cell cycle organisation > organelle division > plastid division > peptidoglycan system > UDP-N-acetylmuramic acid pentapeptide formation (2):
- Spipo1G0029900
- Spipo23G0044100

Cell cycle organisation > organelle division > plastid division > peptidoglycan system > GlcNAc:UDP-N-acetylmuramic acid pentapeptide-PP-undecaprenol formation (1):
Spipo25G0004300

Identifier: 13.6.1.8
Parent bin: Cell cycle organisation > organelle division > plastid division
Child terms with annotated genes: Cell cycle organisation > organelle division > plastid division > peptidoglycan system > UDP-N-acetylmuramic acid pentapeptide formation (2); Cell cycle organisation > organelle division > plastid division > peptidoglycan system > GlcNAc:UDP-N-acetylmuramic acid pentapeptide-PP-undecaprenol formation (1)
